# Fructose and mannose metabolism - Sphingomonas lutea
KEGG pathway slut00051
Organism: Sphingomonas lutea (Prokaryotes > Bacteria > Alphaproteobacteria > Sphingomonas)
Derived from the reference map by orthology, which does not show that the pathway is active here.
Only part of this genome's gene assignments is listed here.
Class: Metabolism > Carbohydrate metabolism

[GDP-Man biosynthesis, Fru-6P => GDP-Man (module M01000, complete in this genome)]
1. D-Fructose 6-phosphate <=> D-Mannose 6-phosphate. D-Mannose 6-phosphate <=> D-Fructose 6-phosphate (R00772, EC 5.3.1.8). Catalysed by mannose-1-phosphate guanylyltransferase / mannose-6-phosphate isomerase: H9L13_10985.
2. D-Mannose 6-phosphate <=> D-Mannose 1-phosphate (R01818, EC 5.4.2.8). Catalysed by phosphomannomutase: H9L13_03285.
3. D-Mannose 1-phosphate => GDP-mannose. GTP + D-Mannose 1-phosphate <=> Diphosphate + GDP-mannose (R00885, EC 2.7.7.13). Catalysed by mannose-1-phosphate guanylyltransferase / mannose-6-phosphate isomerase: H9L13_10985.

[Further reactions]
GDP-mannose => GDP-4-dehydro-6-deoxy-D-mannose. GDP-mannose <=> GDP-4-dehydro-6-deoxy-D-mannose + H2O (R00888, EC 4.2.1.47). Catalysed by GDPmannose 4,6-dehydratase: gmd (H9L13_06510), H9L13_06540.
D-Fructose 6-phosphate => D-Fructose 1,6-bisphosphate. ATP + D-Fructose 6-phosphate <=> ADP + D-Fructose 1,6-bisphosphate (R00756, EC 2.7.1.11). Catalysed by 6-phosphofructokinase 2: H9L13_04890.
D-Fructose 1,6-bisphosphate => D-Fructose 6-phosphate. D-Fructose 1,6-bisphosphate + H2O <=> D-Fructose 6-phosphate + Orthophosphate (R00762, EC 3.1.3.11). Catalysed by fructose-1,6-bisphosphatase II / sedoheptulose-1,7-bisphosphatase: glpX (H9L13_04645).
D-Fructose 1,6-bisphosphate <=> D-Glyceraldehyde 3-phosphate. D-Fructose 1,6-bisphosphate <=> Glycerone phosphate + D-Glyceraldehyde 3-phosphate (R01068, EC 4.1.2.13). Catalysed by fructose-bisphosphate aldolase, class I: H9L13_08865.
D-Glyceraldehyde 3-phosphate <=> Glycerone phosphate (R01015, EC 5.3.1.1). Catalysed by triosephosphate isomerase (TIM): H9L13_08670.
D-Fructose 1-phosphate <=> Glycerone phosphate + D-Glyceraldehyde (R02568, EC 4.1.2.13). Catalysed by fructose-bisphosphate aldolase, class I: H9L13_08865.
D-Mannose => D-Mannose 6-phosphate. Protein N(pi)-phospho-L-histidine + D-Mannose <=> Protein histidine + D-Mannose 6-phosphate (R02630, EC 2.7.1.191). Catalysed by mannose PTS system EIIA component: H9L13_08600.
D-Allose 6-phosphate <=> D-Allulose 6-phosphate (R09030, EC 5.3.1.6). Catalysed by ribose 5-phosphate isomerase B: rpiB (H9L13_09135).

[Modules complete in this genome]
GDP-Man biosynthesis, Fru-6P => GDP-Man (M01000)
